Organism: Mus musculus (translated from human by orthology)

Regulation collected from pathway and interaction resources:
- Syk (Tyrosine-protein kinase SYK) acts on [this gene product] [HINT, HPRD, HPRD-phos, Li2012, PhosphoPoint, PhosphoSite, iPTMnet, phosphoELM; PMID 10940905, 9830044, 9490415]
- Cd300lb (CMRF35-like molecule 7) activates [this gene product] [InnateDB, SIGNOR; PMID 16920917, 20959446]
- Lck (Proto-oncogene tyrosine-protein kinase LCK) activates [this gene product] [KEGG, NetworKIN, Reactome, Wang; PMID 17570479]
- Plxna1 (Plexin-A1) acts on [this gene product] [Cellinker; PMID 16715077]
- Sema6d (Semaphorin-6D) acts on [this gene product] [CellTalkDB, EMBRACE, Fantom5, Ramilowski2015, connectomeDB2020, iTALK, talklr; PMID 16715077]
- Zap70 (Tyrosine-protein kinase ZAP-70) acts on [this gene product] [HPRD, PhosphoPoint; PMID 9490415]
- Signalling regulators without a cited paper, each activates [this gene product]: Fyn [KEGG, Reactome, Wang]; Pdcd1lg2 [Wang]; Slk, Synm [KEGG]
- Spi1 (Transcription factor PU.1) induces transcription of [this gene product] [ARACNe-GTEx, ExTRI, PAZAR, RegNetwork, TRED, DoRothEA confidence A; PMID 17827340, 21421043]
- Phosphorylation at Tyr92 by Syk [HPRD, KEA, Li2012, PhosphoSite, phosphoELM; PMID 9490415]
- Phosphorylation at Tyr103 by Syk [HPRD, KEA, Li2012, PhosphoSite, phosphoELM; PMID 9490415]
- Phosphorylation at Tyr112 by Syk [HPRD; PMID 9490415]
- Binding partners, no direction known: Klrc1 [HPRD, SPIKE, Wang; PMID 10201920, 19254476]; Klrc2 [HPRD, SPIKE, Wang; PMID 10201920, 19254476]; Klrc3 [HPRD, SPIKE, Wang; PMID 10201920, 19254476]; Trem2 [HINT, HPRD, InnateDB, IntAct, NetPath; PMID 11602640, 28490631, 12080485, 15085135]; [this gene product] [HINT, InnateDB, NetPath; PMID 15845448, 20890284, 25981043, 15085135]

Target: Tyrobp
Identifier: O54885
Protein name: TYRO protein tyrosine kinase-binding protein